Pathway: Arginine and proline metabolism - Alicyclobacillus curvatus
KEGG pathway acur00330
Organism: Alicyclobacillus curvatus (Prokaryotes > Bacteria > Bacilli > Alicyclobacillus)
Genes are placed on KEGG's reference pathway by orthology. The organism may not use every step.
Class: Metabolism > Amino acid metabolism

[Polyamine biosynthesis, arginine => agmatine => putrescine => spermidine (module M00133, complete in this genome)]
1) L-Arginine => Agmatine. L-Arginine <=> Agmatine + CO2 (R00566, EC 4.1.1.19). Catalysed by arginine decarboxylase: JZ785_10760.
2) Agmatine => Putrescine. Agmatine + H2O <=> Putrescine + Urea (R01157, EC 3.5.3.11). Catalysed by agmatinase: speB (JZ785_19330).
3) New starting compound: S-Adenosyl-L-methionine => S-Adenosylmethioninamine. S-Adenosyl-L-methionine + H+ <=> S-Adenosylmethioninamine + CO2 (R00178, EC 4.1.1.50). Catalysed by S-adenosylmethionine decarboxylase: JZ785_26955.
4) S-Adenosylmethioninamine + Putrescine => Spermidine. S-Adenosylmethioninamine + Putrescine <=> 5'-Methylthioadenosine + Spermidine (R01920, EC 2.5.1.16). Catalysed by spermidine synthase: speE (JZ785_19325).

[Proline metabolism (module M00972, complete in this genome)]
1) L-Ornithine <=> L-Glutamate 5-semialdehyde. L-Ornithine + 2-Oxoglutarate <=> L-Glutamate 5-semialdehyde + L-Glutamate (R00667, EC 2.6.1.13). Catalysed by ornithine--oxo-acid transaminase: JZ785_23685.
2) L-Glutamate 5-semialdehyde <=> (S)-1-Pyrroline-5-carboxylate. L-Glutamate 5-semialdehyde <=> (S)-1-Pyrroline-5-carboxylate + H2O (R03314). Non-enzymatic.
3) (S)-1-Pyrroline-5-carboxylate <=> L-Proline. L-Proline + NAD+ <=> (S)-1-Pyrroline-5-carboxylate + NADH + H+ (R01248, EC 1.5.1.2). Catalysed by pyrroline-5-carboxylate reductase: proC (JZ785_15665). Alternatively: L-Proline + NADP+ <=> (S)-1-Pyrroline-5-carboxylate + NADPH + H+ (R01251, EC 1.5.1.2). Catalysed by pyrroline-5-carboxylate reductase: proC.
4) L-Proline => (S)-1-Pyrroline-5-carboxylate. L-Proline + Quinone <=> (S)-1-Pyrroline-5-carboxylate + Hydroquinone (R01253, EC 1.5.5.2). Catalysed by proline dehydrogenase: JZ785_11630.

[Proline biosynthesis, glutamate => proline (module M00015, complete in this genome)]
1) L-Glutamate => L-Glutamyl 5-phosphate. ATP + L-Glutamate <=> ADP + L-Glutamyl 5-phosphate (R00239, EC 2.7.2.11). Catalysed by glutamate 5-kinase: proB (JZ785_22255).
2) L-Glutamyl 5-phosphate => L-Glutamate 5-semialdehyde. L-Glutamate 5-semialdehyde + Orthophosphate + NADP+ <=> L-Glutamyl 5-phosphate + NADPH + H+ (R03313, EC 1.2.1.41). Catalysed by glutamate-5-semialdehyde dehydrogenase: JZ785_22260.
3) L-Glutamate 5-semialdehyde <=> (S)-1-Pyrroline-5-carboxylate. L-Glutamate 5-semialdehyde <=> (S)-1-Pyrroline-5-carboxylate + H2O (R03314). Non-enzymatic.
4) (S)-1-Pyrroline-5-carboxylate <=> L-Proline. Reaction R01251 (proC), as in step 3 of module M00972.

[GABA biosynthesis, eukaryotes, putrescine => GABA (module M00135, partly present)]
1) Putrescine => N-Acetylputrescine. Reaction R01156. No gene is listed for this step.
2) N-Acetylputrescine => N4-Acetylaminobutanal. N-Acetylputrescine + H2O + Oxygen <=> N4-Acetylaminobutanal + Ammonia + Hydrogen peroxide (R04025, EC 1.4.3.4). Catalysed by monoamine oxidase: JZ785_16375.
3) N4-Acetylaminobutanal => 4-Acetamidobutanoate. N4-Acetylaminobutanal + NAD+ + H2O <=> 4-Acetamidobutanoate + NADH + H+ (R05050, EC 1.2.1.3). Catalysed by aldehyde dehydrogenase (NAD+): JZ785_07340.
4) 4-Acetamidobutanoate => 4-Aminobutanoate. Reaction R01987. No gene is listed for this step.

[Further reactions]
  L-Glutamate 5-semialdehyde => L-Glutamate. L-Glutamate 5-semialdehyde + NADP+ + H2O <=> L-Glutamate + NADPH + H+ (R13148, EC 1.2.1.88). Catalysed by 1-pyrroline-5-carboxylate dehydrogenase: pruA (JZ785_26780).
  L-Arginine => L-Ornithine. L-Arginine + H2O <=> L-Ornithine + Urea (R00551, EC 3.5.3.1). Catalysed by arginase: rocF (JZ785_16465).
  4-Guanidinobutanamide => 4-Guanidinobutanoate. 4-Guanidinobutanamide + H2O <=> 4-Guanidinobutanoate + Ammonia (R03180, EC 3.5.1.4). Catalysed by amidase: JZ785_12970, JZ785_17490, JZ785_20585, JZ785_26800.
  4-Aminobutyraldehyde => 4-Aminobutanoate. 4-Aminobutyraldehyde + NADP+ + H2O <=> 4-Aminobutanoate + NADPH + H+ (R01986, EC 1.2.1.3). Catalysed by aldehyde dehydrogenase (NAD+): JZ785_07340.
  4-Aminobutyraldehyde => 4-Aminobutanoate. 4-Aminobutyraldehyde + NAD+ + H2O <=> 4-Aminobutanoate + NADH + H+ (R02549, EC 1.2.1.3). Catalysed by aldehyde dehydrogenase (NAD+): JZ785_07340.
  Creatinine <=> Creatine. Creatinine + H2O <=> Creatine (R01884, EC 3.5.2.10). Catalysed by creatinine amidohydrolase: JZ785_12415, JZ785_20450.
  N-Methylhydantoin <=> N-Carbamoylsarcosine. ATP + N-Methylhydantoin + 2 H2O <=> ADP + Orthophosphate + N-Carbamoylsarcosine (R03187, EC 3.5.2.14). Catalysed by N-methylhydantoinase A: JZ785_20910.
  L-Glutamate 5-semialdehyde => L-Glutamate. L-Glutamate 5-semialdehyde + NAD+ + H2O <=> L-Glutamate + NADH + H+ (R00245, EC 1.2.1.88). Catalysed by 1-pyrroline-5-carboxylate dehydrogenase: pruA.
  (S)-1-Pyrroline-5-carboxylate => L-Glutamate. (S)-1-Pyrroline-5-carboxylate + NAD+ + 2 H2O <=> L-Glutamate + NADH + H+ (R00707, EC 1.2.1.88). Catalysed by 1-pyrroline-5-carboxylate dehydrogenase: pruA.
  L-1-Pyrroline-3-hydroxy-5-carboxylate => Hydroxyproline. Hydroxyproline + NAD+ <=> L-1-Pyrroline-3-hydroxy-5-carboxylate + NADH + H+ (R03291, EC 1.5.1.2). Catalysed by pyrroline-5-carboxylate reductase: proC.
  L-1-Pyrroline-3-hydroxy-5-carboxylate => Hydroxyproline. Hydroxyproline + NADP+ <=> L-1-Pyrroline-3-hydroxy-5-carboxylate + NADPH + H+ (R03293, EC 1.5.1.2). Catalysed by pyrroline-5-carboxylate reductase: proC.
  L-4-Hydroxyglutamate semialdehyde => L-erythro-4-Hydroxyglutamate. L-erythro-4-Hydroxyglutamate + NADH + H+ <=> L-4-Hydroxyglutamate semialdehyde + NAD+ + H2O (R05051, EC 1.2.1.88). Catalysed by 1-pyrroline-5-carboxylate dehydrogenase: pruA.
  L-erythro-4-Hydroxyglutamate => (4R)-4-Hydroxy-2-oxoglutarate. L-erythro-4-Hydroxyglutamate + 2-Oxoglutarate <=> (4R)-4-Hydroxy-2-oxoglutarate + L-Glutamate (R05052, EC 2.6.1.1). Catalysed by aspartate aminotransferase: JZ785_10220, JZ785_19315.
  L-erythro-4-Hydroxyglutamate => (4R)-4-Hydroxy-2-oxoglutarate. D-Aspartate + (4R)-4-Hydroxy-2-oxoglutarate <=> Oxaloacetate + L-erythro-4-Hydroxyglutamate (R05053, EC 2.6.1.21). Catalysed by D-alanine transaminase: JZ785_11250.
  L-1-Pyrroline-3-hydroxy-5-carboxylate => L-erythro-4-Hydroxyglutamate. L-1-Pyrroline-3-hydroxy-5-carboxylate + NAD+ + 2 H2O <=> L-erythro-4-Hydroxyglutamate + NADH + H+ (R04444, EC 1.2.1.88). Catalysed by 1-pyrroline-5-carboxylate dehydrogenase: pruA.
  L-1-Pyrroline-3-hydroxy-5-carboxylate => L-erythro-4-Hydroxyglutamate. L-1-Pyrroline-3-hydroxy-5-carboxylate + NADP+ + 2 H2O <=> L-erythro-4-Hydroxyglutamate + NADPH + H+ (R04445, EC 1.2.1.88). Catalysed by 1-pyrroline-5-carboxylate dehydrogenase: pruA.
  Peptide => L-Proline. Peptide + H2O <=> L-Proline + Peptide (R00135, EC 3.4.11.5). Catalysed by proline iminopeptidase: JZ785_05645, JZ785_06485, JZ785_12635, JZ785_18260, JZ785_21095, JZ785_26295.

[Modules complete in this genome]
  Polyamine biosynthesis, arginine => agmatine => putrescine => spermidine (M00133)
  Proline biosynthesis, glutamate => proline (M00015)
  Proline degradation, proline => glutamate (M00970)
  Proline metabolism (M00972)
